Organism: Cucumis sativus
Source: PlantRegMap
Method: promoter scan with the factor's binding motif, no further support

Genes with the motif in their promoter (269):
Cucsa.002990, Cucsa.004170, Cucsa.005130, Cucsa.007390, Cucsa.010600, Cucsa.010680, Cucsa.011490, Cucsa.012810, Cucsa.017040, Cucsa.017280, Cucsa.019240, Cucsa.021640, Cucsa.021690, Cucsa.023250, Cucsa.024060, Cucsa.026470, Cucsa.026900, Cucsa.028790, Cucsa.031710, Cucsa.031790, Cucsa.031870, Cucsa.038850, Cucsa.041720, Cucsa.043560, Cucsa.044740,
Cucsa.045160, Cucsa.046460, Cucsa.047370, Cucsa.050130, Cucsa.051160, Cucsa.051640, Cucsa.053280, Cucsa.054200, Cucsa.055100, Cucsa.057710, Cucsa.064420, Cucsa.066420, Cucsa.066970, Cucsa.070240, Cucsa.070640, Cucsa.071940, Cucsa.073220, Cucsa.074850, Cucsa.075390, Cucsa.075900, Cucsa.078330, Cucsa.082220, Cucsa.084230, Cucsa.085740, Cucsa.086690,
Cucsa.087640, Cucsa.088310, Cucsa.089280, Cucsa.089930, Cucsa.091290, Cucsa.095160, Cucsa.095770, Cucsa.095790, Cucsa.097050, Cucsa.099860, Cucsa.100460, Cucsa.102190, Cucsa.102410, Cucsa.103370, Cucsa.105350, Cucsa.105410, Cucsa.107610, Cucsa.108140, Cucsa.108260, Cucsa.108510, Cucsa.108520, Cucsa.112050, Cucsa.112130, Cucsa.112190, Cucsa.112200,
Cucsa.112560, Cucsa.112860, Cucsa.114350, Cucsa.114850, Cucsa.114950, Cucsa.116800, Cucsa.116850, Cucsa.118830, Cucsa.118850, Cucsa.120350, Cucsa.122130, Cucsa.124020, Cucsa.124170, Cucsa.124240, Cucsa.124630, Cucsa.125330, Cucsa.127000, Cucsa.130040, Cucsa.130300, Cucsa.133380, Cucsa.135260, Cucsa.135470, Cucsa.136460, Cucsa.136780, Cucsa.138970,
Cucsa.139100, Cucsa.139380, Cucsa.140710, Cucsa.141990, Cucsa.142220, Cucsa.144150, Cucsa.144210, Cucsa.144230, Cucsa.146710, Cucsa.146830, Cucsa.149490, Cucsa.149720, Cucsa.152080, Cucsa.153290, Cucsa.154530, Cucsa.155370, Cucsa.155510, Cucsa.156880, Cucsa.157410, Cucsa.158260, Cucsa.158290, Cucsa.160440, Cucsa.160460, Cucsa.160490, Cucsa.165020,
Cucsa.165890, Cucsa.166160, Cucsa.166910, Cucsa.169240, Cucsa.169390, Cucsa.170410, Cucsa.170790, Cucsa.172360, Cucsa.179710, Cucsa.181940, Cucsa.184500, Cucsa.185290, Cucsa.192260, Cucsa.192500, Cucsa.192640, Cucsa.193400, Cucsa.193870, Cucsa.194090, Cucsa.194140, Cucsa.195150, Cucsa.195740, Cucsa.196400, Cucsa.196520, Cucsa.196530, Cucsa.198450,
Cucsa.200060, Cucsa.204910, Cucsa.206000, Cucsa.207430, Cucsa.212320, Cucsa.212600, Cucsa.213440, Cucsa.213530, Cucsa.215730, Cucsa.218180, Cucsa.218320, Cucsa.218820, Cucsa.228400, Cucsa.229690, Cucsa.230780, Cucsa.231940, Cucsa.232420, Cucsa.232630, Cucsa.233820, Cucsa.234880, Cucsa.236540, Cucsa.239620, Cucsa.242420, Cucsa.242550, Cucsa.245690,
Cucsa.247510, Cucsa.249020, Cucsa.249640, Cucsa.252070, Cucsa.255090, Cucsa.256800, Cucsa.257640, Cucsa.257900, Cucsa.259910, Cucsa.259960, Cucsa.261420, Cucsa.266110, Cucsa.271620, Cucsa.271710, Cucsa.271800, Cucsa.272480, Cucsa.275690, Cucsa.277680, Cucsa.278200, Cucsa.280430, Cucsa.281450, Cucsa.282740, Cucsa.283710, Cucsa.285000, Cucsa.286330,
Cucsa.288580, Cucsa.288820, Cucsa.289160, Cucsa.297930, Cucsa.299660, Cucsa.303560, Cucsa.303650, Cucsa.306670, Cucsa.307930, Cucsa.308190, Cucsa.310100, Cucsa.310580, Cucsa.311930, Cucsa.313780, Cucsa.319740, Cucsa.320560, Cucsa.320970, Cucsa.322040, Cucsa.325820, Cucsa.334280, Cucsa.338470, Cucsa.338900, Cucsa.339000, Cucsa.340530, Cucsa.341920,
Cucsa.343700, Cucsa.349520, Cucsa.349550, Cucsa.351250, Cucsa.352420, Cucsa.353870, Cucsa.356100, Cucsa.356250, Cucsa.359000, Cucsa.359960, Cucsa.360720, Cucsa.360730, Cucsa.361060, Cucsa.361180, Cucsa.363210, Cucsa.363740, Cucsa.364210, Cucsa.364870, Cucsa.364930, Cucsa.365110, Cucsa.366690, Cucsa.367110, Cucsa.368580, Cucsa.370300, Cucsa.377330,
Cucsa.378760, Cucsa.379840, Cucsa.381870, Cucsa.383410, Cucsa.383420, Cucsa.383460, Cucsa.383760, Cucsa.385470, Cucsa.385620, Cucsa.385920, Cucsa.387730, Cucsa.388310, Cucsa.390630, Cucsa.391690, Cucsa.391890, Cucsa.392050, Cucsa.392410, Cucsa.395350, Cucsa.398150

Regulon: Cucsa.338180 targets
